# Cysteine and methionine metabolism - Escherichia ruysiae
KEGG pathway eruy00270
Organism: Escherichia ruysiae (Prokaryotes > Bacteria > Enterobacteria > Escherichia)
Projected from a reference pathway through KEGG orthologs, so not all of it need apply to this organism.
Class: Metabolism > Amino acid metabolism

Methionine biosynthesis, aspartate => homoserine => methionine (module M00017, complete in this genome):
1) L-Aspartate => 4-Phospho-L-aspartate. ATP + L-Aspartate <=> ADP + 4-Phospho-L-aspartate (R00480, EC 2.7.2.4). Catalysed by aspartate kinase: lysC (OSH18_14565); bifunctional aspartokinase / homoserine dehydrogenase 1: thrA (OSH18_09570); bifunctional aspartokinase / homoserine dehydrogenase 2: metL (OSH18_14025).
2) 4-Phospho-L-aspartate => L-Aspartate 4-semialdehyde. L-Aspartate 4-semialdehyde + Orthophosphate + NADP+ <=> 4-Phospho-L-aspartate + NADPH + H+ (R02291, EC 1.2.1.11). Catalysed by aspartate-semialdehyde dehydrogenase: asd (OSH18_11330).
3) L-Aspartate 4-semialdehyde <=> L-Homoserine. L-Homoserine + NAD+ <=> L-Aspartate 4-semialdehyde + NADH + H+ (R01773, EC 1.1.1.3). Catalysed by bifunctional aspartokinase / homoserine dehydrogenase 1: thrA; bifunctional aspartokinase / homoserine dehydrogenase 2: metL. Alternatively: L-Homoserine + NADP+ <=> L-Aspartate 4-semialdehyde + NADPH + H+ (R01775, EC 1.1.1.3). Catalysed by bifunctional aspartokinase / homoserine dehydrogenase 1: thrA; bifunctional aspartokinase / homoserine dehydrogenase 2: metL.
4) L-Homoserine <=> O-Succinyl-L-homoserine. Succinyl-CoA + L-Homoserine <=> CoA + O-Succinyl-L-homoserine (R01777, EC 2.3.1.46). Catalysed by homoserine O-succinyltransferase/O-acetyltransferase: metA (OSH18_14400).
5) O-Succinyl-L-homoserine => L-Cystathionine. O-Succinyl-L-homoserine + L-Cysteine <=> L-Cystathionine + Succinate (R03260, EC 2.5.1.48). Catalysed by cystathionine gamma-synthase: metB (OSH18_14020).
6) From the product of step 3: L-Homoserine => O-Phospho-L-homoserine. ATP + L-Homoserine <=> ADP + O-Phospho-L-homoserine (R01771, EC 2.7.1.39). Catalysed by homoserine kinase: thrB (OSH18_09565).
7) O-Phospho-L-homoserine => L-Cystathionine. Reaction R13363. No gene is listed for this step.
8) L-Cystathionine => L-Homocysteine. L-Cystathionine + H2O <=> L-Homocysteine + Ammonia + Pyruvate (R01286, EC 4.4.1.13). Catalysed by cysteine-S-conjugate beta-lyase: metC (OSH18_16535); cysteine-S-conjugate beta-lyase: malY (OSH18_02825).
9) L-Homocysteine => L-Methionine. 5-Methyltetrahydrofolate + L-Homocysteine <=> Tetrahydrofolate + L-Methionine (R00946, EC 2.1.1.13). Catalysed by 5-methyltetrahydrofolate--homocysteine methyltransferase: metH (OSH18_14425). Alternatively: 5-Methyltetrahydropteroyltri-L-glutamate + L-Homocysteine <=> Tetrahydropteroyltri-L-glutamate + L-Methionine (R04405, EC 2.1.1.14). Catalysed by 5-methyltetrahydropteroyltriglutamate--homocysteine methyltransferase: metE (OSH18_12475).

Cysteine biosynthesis, serine => cysteine (module M00021, complete in this genome):
1) L-Serine <=> O-Acetyl-L-serine. L-Serine + Acetyl-CoA <=> O-Acetyl-L-serine + CoA (R00586, EC 2.3.1.30). Catalysed by serine O-acetyltransferase: cysE (OSH18_13675).
2) O-Acetyl-L-serine + Hydrogen sulfide => L-Cysteine. O-Acetyl-L-serine + Hydrogen sulfide <=> L-Cysteine + Acetate (R00897, EC 2.5.1.47). Catalysed by cysteine synthase: cysK (OSH18_19375).

Cysteine biosynthesis, methionine => cysteine (module M00609, partly present):
1) L-Methionine => S-Adenosyl-L-methionine. Orthophosphate + Diphosphate + S-Adenosyl-L-methionine <=> ATP + L-Methionine + H2O (R00177, EC 2.5.1.6). Catalysed by S-adenosylmethionine synthetase: metK (OSH18_17070).
2) S-Adenosyl-L-methionine => S-Adenosyl-L-homocysteine. Reaction R10404. No gene is listed for this step.
3) S-Adenosyl-L-homocysteine => S-Ribosyl-L-homocysteine. S-Adenosyl-L-homocysteine + H2O <=> S-Ribosyl-L-homocysteine + Adenine (R00194, EC 3.2.2.9). Catalysed by adenosylhomocysteine nucleosidase: mtnN (OSH18_08810).
4) S-Ribosyl-L-homocysteine => L-Homocysteine. S-Ribosyl-L-homocysteine <=> (S)-4,5-Dihydroxypentane-2,3-dione + L-Homocysteine (R01291, EC 4.4.1.21). Catalysed by S-ribosylhomocysteine lyase: luxS (OSH18_18225).
5) L-Homocysteine => L-Cystathionine. Reaction R10305. No gene is listed for this step.
6) L-Cystathionine <=> L-Cysteine. Reaction R01001. No gene is listed for this step.

Further reactions:
- S-Adenosyl-L-methionine => S-Adenosylmethioninamine. S-Adenosyl-L-methionine + H+ <=> S-Adenosylmethioninamine + CO2 (R00178, EC 4.1.1.50). Catalysed by S-adenosylmethionine decarboxylase: speD (OSH18_09030).
- S-Adenosylmethioninamine => 5'-Methylthioadenosine. S-Adenosylmethioninamine + Putrescine <=> 5'-Methylthioadenosine + Spermidine (R01920, EC 2.5.1.16). Catalysed by spermidine synthase: speE (OSH18_09025).
- 5'-Methylthioadenosine => 5-Methylthio-D-ribose. 5'-Methylthioadenosine + H2O <=> Adenine + 5-Methylthio-D-ribose (R01401, EC 3.2.2.9). Catalysed by adenosylhomocysteine nucleosidase: mtnN.
- 5'-Methylthioadenosine => S-Methyl-5-thio-D-ribose 1-phosphate. 5'-Methylthioadenosine + Orthophosphate <=> Adenine + S-Methyl-5-thio-D-ribose 1-phosphate (R01402, EC 2.4.2.28). Catalysed by purine-nucleoside/S-methyl-5'-thioadenosine phosphorylase / adenosine deaminase: yfiH (OSH18_18580).
- 4-Methylthio-2-oxobutanoic acid => L-Methionine. 4-Methylthio-2-oxobutanoic acid + L-Glutamate <=> L-Methionine + 2-Oxoglutarate (R07396, EC 2.6.1.57). Catalysed by aromatic-amino-acid transaminase: tyrB (OSH18_14700).
- S-Adenosyl-L-methionine => S-Adenosyl-L-homocysteine. S-Adenosyl-L-methionine + DNA cytosine <=> S-Adenosyl-L-homocysteine + 5-Methylcytosine in DNA (R04858, EC 2.1.1.37). Catalysed by DNA (cytosine-5)-methyltransferase 1: dcm (OSH18_15765), dcm (OSH18_00740).
- L-Homoserine => O-Acetyl-L-homoserine. Acetyl-CoA + L-Homoserine <=> CoA + O-Acetyl-L-homoserine (R01776, EC 2.3.1.31). Catalysed by homoserine O-succinyltransferase/O-acetyltransferase: metA.
- O-Acetyl-L-homoserine => L-Homocysteine. O-Acetyl-L-homoserine + Thiosulfate + Thioredoxin + H+ <=> L-Homocysteine + Sulfite + Thioredoxin disulfide + Acetate (R02026). Catalysed by cystathionine gamma-synthase: metB.
- O-Acetyl-L-homoserine => L-Cystathionine. O-Acetyl-L-homoserine + L-Cysteine <=> L-Cystathionine + Acetate (R03217, EC 2.5.1.48). Catalysed by cystathionine gamma-synthase: metB.
- O-Succinyl-L-homoserine => 2-Oxobutanoate. O-Succinyl-L-homoserine + H2O <=> 2-Oxobutanoate + Succinate + Ammonia (R00999, EC 2.5.1.48). Catalysed by cystathionine gamma-synthase: metB.
- 2-Oxobutanoate <=> (S)-2-Aminobutanoate. (S)-2-Aminobutanoate + 2-Oxoglutarate <=> 2-Oxobutanoate + L-Glutamate (R10991, EC 2.6.1.42). Catalysed by branched-chain amino acid aminotransferase: ilvE (OSH18_12760).
- (S)-2-Aminobutanoate => gamma-L-Glutamyl-L-2-aminobutyrate. ATP + L-Glutamate + (S)-2-Aminobutanoate <=> ADP + Orthophosphate + gamma-L-Glutamyl-L-2-aminobutyrate (R10993, EC 6.3.2.2). Catalysed by glutamate---cysteine ligase: gshA (OSH18_18220).
- gamma-L-Glutamyl-L-2-aminobutyrate => Ophthalmate. ATP + gamma-L-Glutamyl-L-2-aminobutyrate + Glycine <=> ADP + Orthophosphate + Ophthalmate (R10994, EC 6.3.2.3). Catalysed by glutathione synthase: gshB (OSH18_17045).
- O-Succinyl-L-homoserine => L-Homocysteine. O-Succinyl-L-homoserine + Hydrogen sulfide <=> L-Homocysteine + Succinate (R01288, EC 2.5.1.48). Catalysed by cystathionine gamma-synthase: metB.
- L-Cysteine <=> Pyruvate. L-Cysteine + H2O <=> Hydrogen sulfide + Pyruvate + Ammonia (R00782, EC 4.4.1.13). Catalysed by cysteine-S-conjugate beta-lyase: metC; cysteine-S-conjugate beta-lyase: malY.
- 3-Sulfino-L-alanine => 3-Sulfinylpyruvate. 3-Sulfino-L-alanine + 2-Oxoglutarate <=> 3-Sulfinylpyruvate + L-Glutamate (R02619, EC 2.6.1.1). Catalysed by aspartate aminotransferase: aspC (OSH18_04995).
- Mercaptopyruvate => Pyruvate. Mercaptopyruvate + Thioredoxin <=> Hydrogen sulfide + Pyruvate + Thioredoxin disulfide (R03105, EC 2.8.1.2). Catalysed by thiosulfate/3-mercaptopyruvate sulfurtransferase: sseA (OSH18_18930).
- L-Cysteine <=> Mercaptopyruvate. L-Cysteine + 2-Oxoglutarate <=> Mercaptopyruvate + Glutamate (R00896, EC 2.6.1.1). Catalysed by aspartate aminotransferase: aspC.
- L-Cysteate <=> 3-Sulfopyruvate. L-Cysteate + 2-Oxoglutarate <=> 3-Sulfopyruvate + L-Glutamate (R02433, EC 2.6.1.1). Catalysed by aspartate aminotransferase: aspC.
- L-Cysteine <=> D-Cysteine (R00903, EC 5.1.1.10). Catalysed by amino-acid racemase: OSH18_17545.
- D-Cysteine => Pyruvate. D-Cysteine + H2O <=> Hydrogen sulfide + Ammonia + Pyruvate (R01874, EC 4.4.1.15). Catalysed by D-cysteine desulfhydrase: dcyD (OSH18_00945).
- L-Cystine => Thiocysteine. L-Cystine + H2O <=> Pyruvate + Ammonia + Thiocysteine (R02408, EC 4.4.1.13). Catalysed by cysteine-S-conjugate beta-lyase: metC; cysteine-S-conjugate beta-lyase: malY.
- L-Serine => Dehydroalanine. L-Serine <=> Dehydroalanine + H2O (R00590, EC 4.3.1.17). Catalysed by L-serine dehydratase: tdcG (OSH18_16050), sdaB (OSH18_17735), sdaA (OSH18_03760).
- O-Phospho-L-serine <=> 3-Phosphonooxypyruvate. O-Phospho-L-serine + 2-Oxoglutarate <=> 3-Phosphonooxypyruvate + L-Glutamate (R04173, EC 2.6.1.52). Catalysed by phosphoserine aminotransferase: serC (OSH18_05100).
- 3-Phosphonooxypyruvate <=> 3-Phospho-D-glycerate. 3-Phospho-D-glycerate + NAD+ <=> 3-Phosphonooxypyruvate + NADH + H+ (R01513, EC 1.1.1.95). Catalysed by D-3-phosphoglycerate dehydrogenase / 2-oxoglutarate reductase: serA (OSH18_17230).
- O-Phospho-L-serine => L-Cysteine. O-Phospho-L-serine + Hydrogen sulfide <=> L-Cysteine + Orthophosphate (R07274, EC 2.5.1.47). Catalysed by cysteine synthase: cysK.
- O-Acetyl-L-serine => S-Sulfo-L-cysteine. O-Acetyl-L-serine + Thiosulfate <=> S-Sulfo-L-cysteine + Acetate (R03132, EC 2.5.1.144). Catalysed by S-sulfo-L-cysteine synthase (O-acetyl-L-serine-dependent): cysM (OSH18_19345).
- L-Methionine S-oxide => L-Methionine. L-Methionine + Thioredoxin disulfide + H2O <=> L-Methionine S-oxide + Thioredoxin (R02025, EC 1.8.4.14). Catalysed by L-methionine (R)-S-oxide reductase: msrC (OSH18_03855).
- (2R)-3-Sulfolactate <=> 3-Sulfopyruvate. (2R)-3-Sulfolactate + NAD+ <=> 3-Sulfopyruvate + NADH + H+ (R07136, EC 1.1.1.37). Catalysed by malate dehydrogenase: mdh (OSH18_10290).

Modules complete in this genome:
- Cysteine biosynthesis, serine => cysteine (M00021)
- Methionine biosynthesis, aspartate => homoserine => methionine (M00017)
